L-arginine biosynthesis in Algibacter marinivivus

Class: Amino-acid biosynthesis. Proteins placed by automatic annotation (unreviewed entries).

Sub-pathway: N(2)-acetyl-L-ornithine from L-glutamate
Step 2 of 4: acetylglutamate kinase (EC 2.7.2.8). Genes: argB (DIS18_07170, A0A2U2X944)
  N-acetyl-L-glutamate + ATP = N-acetyl-L-glutamyl 5-phosphate + ADP [RHEA:14629]
Step 3 of 4: N-acetyl-gamma-glutamyl-phosphate reductase (EC 1.2.1.38). Genes: argC (DIS18_07140, A0A2U2X955)
  N-acetyl-L-glutamate 5-semialdehyde + phosphate + NADP(+) = N-acetyl-L-glutamyl 5-phosphate + NADPH + H(+) [RHEA:21588]

Sub-pathway: carbamoyl phosphate from bicarbonate
Step 1 of 1: carbamoyl-phosphate synthase (glutamine-hydrolyzing) (EC 6.3.5.5). Genes: carA (DIS18_02130, A0A2U2X6I8)
  hydrogencarbonate + L-glutamine + 2 ATP + H2O = carbamoyl phosphate + L-glutamate + 2 ADP + phosphate + 2 H(+) [RHEA:18633]
  L-glutamine + H2O = L-glutamate + NH4(+) [RHEA:15889]

Sub-pathway: L-arginine from L-ornithine and carbamoyl phosphate
Step 3 of 3: argininosuccinate lyase (EC 4.3.2.1). Genes: argH (DIS18_07180, A0A2U2X939)
  2-(N(omega)-L-arginino)succinate = fumarate + L-arginine [RHEA:24020]

Not placed at a step:
Member: N-succinylornithine carbamoyltransferase (EC 2.1.3.11). Genes: argF' (DIS18_07165, A0A2U2X921)
  N(2)-succinyl-L-ornithine + carbamoyl phosphate = N(2)-succinyl-L-citrulline + phosphate + H(+) [RHEA:25884]
Other members. Genes: DIS18_07135 (A0A2U2X983)
